One subsystem of EMBL GEMs Halomonas shengliensis CGMCC 1 6444, a genome-scale metabolic model of Halomonas shengliensis CGMCC 1 6444: 79 reactions and 76 genes.
The model file names no subsystems; reactions are grouped by the subsystem or pathway that their identifiers have in BiGG, VMH, KEGG or MetaCyc, so a group may be only a fragment of its pathway.

reaction | equation | compartment | EC | gene rule | PMID
5-dehydro-D-gluconate reductase | 5-Dehydro-D-gluconate + H+ + NADPH <=> D-Gluconate + NADP+ | cytosol | 1.1.1.69 | WP_089676410.1 | -
Gluconokinase | ATP + D-Gluconate => 6-Phospho-D-gluconate + ADP + H+ | cytosol | 2.7.1.12 | WP_089676524.1 | -
Arabinose-5-phosphate isomerase | D-Ribulose 5-phosphate <=> D-Arabinose 5-phosphate | cytosol | 5.3.1.13 | WP_089679765.1 | -
Acetyl-CoA:acetoacetyl-CoA transferase | Acetoacetate + Acetyl-CoA => Acetoacetyl-CoA + Acetate | cytosol | 2.8.3.8 | WP_023006016.1 and WP_089680736.1 | -
N-acetylmuramate 6-phosphate hydrolase | N-acetylmuramate 6-phosphate + H2O => N-Acetyl-D-glucosamine 6-phosphate + D-Lactate | cytosol | 4.2.1.126 | - | -
N-acetylmannosamine 6-phosphate epimerase | N-Acetyl-D-mannosamine 6-phosphate <=> N-Acetyl-D-glucosamine 6-phosphate | cytosol | 5.1.3.9 | - | -
Adenosine hydrolase | Adenosine + H2O => Adenine + D-Ribose | cytosol | 3.2.2.8 | WP_089677482.1 | -
Ribokinase | ATP + D-Ribose => ADP + H+ + Alpha-D-Ribose 5-phosphate | cytosol | 2.7.1.15 | WP_089677483.1 | -
Phosphopentomutase | Alpha-D-Ribose 1-phosphate <=> Alpha-D-Ribose 5-phosphate | cytosol | 5.4.2, 5.4.2.2, 5.4.2.7 | WP_089676673.1 | -
Alcohol dehydrogenase (glycerol) | D-Glyceraldehyde + H+ + NADH <=> Glycerol + NAD+ | cytosol | 1.1.1.72 | WP_089677802.1 or WP_089679807.1 | -
Glycerol kinase | ATP + Glycerol => ADP + Glycerol 3-phosphate + H+ | cytosol | 2.7.1.30 | WP_089680489.1 | -
Glycerol-3-phosphate dehydrogenase (NADP) | Glycerol 3-phosphate + NADP+ <=> Dihydroxyacetone phosphate + H+ + NADPH | cytosol | 1.1.1.94 | WP_089678156.1 | -
Alcohol dehydrogenase (butanol) | NAD+ + Butanol <=> Butanal + H+ + NADH | cytosol | 1.1.1, 1.1.1.- | WP_089679807.1 | -
Aldehyde dehydrogenase (butanal, NAD) | Butanal + H2O + NAD+ => Butyrate (n-C4:0) + 2 H+ + NADH | cytosol | - | WP_089676299.1 or WP_089680713.1 | -
Acetyl-CoA:butyrate-CoA transferase | Acetyl-CoA + Butyrate (n-C4:0) => Acetate + Butanoyl-CoA | cytosol | 2.8.3.8 | (WP_023006016.1 and WP_089677463.1) or (WP_023006016.1 and WP_089680736.1) | -
Aldehyde dehydrogenase (phenylacetaldehyde, NAD) | H2O + NAD+ + Phenylacetaldehyde <=> 2 H+ + NADH + Phenylacetic acid | cytosol | 1.2.1.5 | WP_089676299.1 | -
Aldehyde dehydrogenase (propanal, NADP) | H2O + NADP+ + Propanal => 2 H+ + NADPH + Propionate (n-C3:0) | cytosol | - | WP_089676350.1 | -
Acetate-CoA ligase (ADP-forming) | ATP + CoA + Propionate (n-C3:0) => ADP + Phosphate + Propanoyl-CoA | cytosol | 6.2.1.13 | WP_089680604.1 | -
2-methylcitrate synthase | H2O + Oxaloacetate + Propanoyl-CoA => 2-Methylcitrate + CoA + H+ | cytosol | 2.3.3.5 | WP_089678233.1 | -
2-methylcitrate dehydratase | 2-Methylcitrate => Cis-2-Methylaconitate + H2O | cytosol | 4.2.1.79 | WP_089678239.1 | -
2-methylisocitrate dehydratase | Cis-2-Methylaconitate + H2O <=> Methylisocitrate | cytosol | 4.2.1.99 | WP_089677015.1 or WP_089677870.1 or WP_089678235.1 or WP_089680019.1 | -
Methylisocitrate lyase | Methylisocitrate <=> Pyruvate + Succinate | cytosol | 4.1.3.30 | WP_089678231.1 | -
2-dehydro-3-deoxy-6-phosphogalactonate aldolase | 2-Dehydro-3-deoxy-D-galactonate 6-phosphate <=> Glyceraldehyde 3-phosphate + Pyruvate | cytosol | 4.1.2.55 | WP_089676405.1 | -
3-oxoacid CoA-transferase (Succinyl-CoA: 3-methylbutanoate) | Succinyl-CoA + 3-Methylbutanoic acid <=> Succinate + Isovaleryl-CoA | cytosol | - | - | -
4-methyl-2-oxopentaoate dehydrogenase (ferredoxin) | 4-Methyl-2-oxopentanoate + CoA + Ferredoxin (oxidized form 4:2) <=> CO2 + H+ + Isovaleryl-CoA + Ferredoxin (reduced form 4:2) | cytosol | - | - | -
3-methyl-2-oxopentanoate dehydrogenase (ferredoxin) | (S)-3-Methyl-2-oxopentanoate + CoA + Ferredoxin (oxidized form 4:2) <=> CO2 + H+ + 2-Methylbutanoyl-CoA + Ferredoxin (reduced form 4:2) | cytosol | - | - | -
Propanoyl-CoA: succinate CoA-transferase | Propanoyl-CoA + Succinate => Propionate (n-C3:0) + Succinyl-CoA | cytosol | 2.8.3.1 | WP_089680144.1 | -
Propionate kinase | ADP + Propanoyl phosphate <=> ATP + Propionate (n-C3:0) | cytosol | 2.7.2.15 | WP_089676697.1 | -
Phosphate acetyltransferase | Phosphate + Propanoyl-CoA => CoA + Propanoyl phosphate | cytosol | 2.3.1.8 | WP_089676695.1 | -
Allantoate amidohydrolase | Allantoate + 2 H+ + 2 H2O => CO2 + 2 Ammonium + (-)-Ureidoglycolate | cytosol | 3.5.3.9 | WP_089679466.1 | -
N-acetyl-D-mannosamine kinase | N-Acetyl-D-mannosamine + ATP => N-Acetyl-D-mannosamine 6-phosphate + ADP + H+ | cytosol | 2.7.1.60 | - | -
L-fucose isomerase | D Arabinose <=> D-Ribulose | cytosol | 5.3.1.3 | WP_089676955.1 | -
Arginine deiminase | L-Arginine + H2O => L-Citrulline + Ammonium | cytosol | 3.5.3.6 | WP_089676259.1 | -
3,5-cyclic-nucleotide phosphodiesterase | H2O + Cyclic diguanosine monophosphate => H+ + 5-Phosphoguanylyl(3->5)guanosine | cytosol | - | WP_089677068.1 or WP_089677070.1 or WP_089677087.1 or WP_089677119.1 or WP_089677318.1 or WP_089677325.1 or WP_089677332.1 or WP_089678687.1 or WP_089679359.1 or WP_089680661.1 or WP_089680941.1 | -
Cytidine hydrolase | Cytidine + H2O => Cytosine + D-Ribose | cytosol | 3.2.2.8 | WP_089677482.1 | -
Diacetylchitobiose-6-phosphate hydrolase | Diacetylchitobiose-6-phosphate + H2O => N-Acetyl-D-glucosamine + N-Acetyl-D-glucosamine 6-phosphate | cytosol | - | - | -
2,4-dihydroxyhept-2-ene-1,7-dioic acid aldolase | 2,4-Dihydroxyhept-2-enedioate => Pyruvate + Succinic semialdehyde | cytosol | 4.1.2.52 | - | -
Beta-fructofuranosidase | H2O + Sucrose 6-phosphate => D-Fructose + D-Glucose 6-phosphate | cytosol | 3.2.1.26 | WP_089678519.1 | -
Hexokinase (D-fructose:ATP) | ATP + D-Fructose => ADP + D-Fructose 6-phosphate + H+ | cytosol | 2.7.1.4 | WP_089676427.1 | -
Phosphoglucomutase | D-Glucose 1-phosphate <=> D-Glucose 6-phosphate | cytosol | 5.4.2.5 | WP_089679421.1 | -
Formyl-CoA Transferase | Formyl-CoA + Oxalate <=> Formate + Oxalyl-CoA | cytosol | 2.8.3.16 | WP_089677877.1 or WP_089678711.1 | -
Fructose-1-phosphate kinase | ATP + D-Fructose 1-phosphate => ADP + D-Fructose 1,6-bisphosphate + H+ | cytosol | 2.7.1.56 | WP_089676421.1 | -
Glycerol-2-phosphate phosphatase | Glycerol 2-phosphate + H2O => Glycerol + Phosphate | cytosol | 3.1.3.19 | WP_089679623.1 | -
Galactonate dehydratase | D-Galactonate => 2-Dehydro-3-deoxy-D-galactonate + H2O | cytosol | 4.2.1.6 | WP_089676405.1 or WP_089676412.1 | -
2-dehydro-3-deoxygalactonokinase | 2-Dehydro-3-deoxy-D-galactonate + ATP => 2-Dehydro-3-deoxy-D-galactonate 6-phosphate + ADP + H+ | cytosol | 2.7.1.58 | WP_089676407.1 | -
Aldose-1-epimerase | Beta D-Galactose => D-Galactose | periplasm | 5.1.3.3 | WP_089677895.1 | -
3-hydroxyadipyl-CoA dehydrogenase (NAD+) | (3S)-3-Hydroxyadipyl-CoA + NAD+ <=> H+ + NADH + 3-Oxoadipyl-CoA | cytosol | 1.1.1.35 | WP_089678766.1 | -
Hydroxypyruvate isomerase | Hydroxypyruvate <=> 2-Hydroxy-3-oxopropanoate | cytosol | 5.3.1.22 | WP_089676294.1 or WP_089676325.1 | -
Tartronate semialdehyde reductase | 2-Hydroxy-3-oxopropanoate + H+ + NADH <=> (R)-Glycerate + NAD+ | cytosol | 1.1.1.60 | WP_089676291.1 or WP_089676326.1 or WP_089681008.1 | -
Hydroxypyruvate reductase (NADH) | H+ + Hydroxypyruvate + NADH => (R)-Glycerate + NAD+ | cytosol | 1.1.1.81 | WP_089676360.1 or WP_089677484.1 | -
Hydroxypyruvate reductase (NADPH) | H+ + Hydroxypyruvate + NADPH => (R)-Glycerate + NADP+ | cytosol | 1.1.1.81 | WP_089676360.1 | -
Acetyl-CoA:hexanoate-CoA transferase | Acetyl-CoA + Hexanoate (n-C6:0) => Acetate + Hexanoyl-CoA (n-C6:0CoA) | cytosol | 2.8.3.8 | (WP_023006016.1 and WP_089677463.1) or (WP_023006016.1 and WP_089680736.1) | -
Lactaldehyde dehydrogenase | H2O + L-Lactaldehyde + NAD+ => 2 H+ + L-Lactate + NADH | cytosol | 1.2.1.22 | WP_089676299.1 or WP_089677802.1 or WP_089679798.1 or WP_089680713.1 | -
Lacaldehyde reductase (S-propane-1,2-diol forming) | H+ + L-Lactaldehyde + NADH <=> (S)-Propane-1,2-diol + NAD+ | cytosol | 1.1.1.77 | - | -
Malate decarboxylating oxidoreductase (decarboxylating) | D-Malate + NAD+ => CO2 + NADH + Pyruvate | cytosol | 1.1.1.83 | WP_089676281.1 | -
Maltodextrin glucosidase (maltoheptaose) | H2O + Maltoheptaose => D-Glucose + Maltohexaose | cytosol | 3.2.1.20 | WP_089676883.1 | -
Maltodextrin glucosidase (maltohexaose) | H2O + Maltohexaose => D-Glucose + Maltopentaose | cytosol | 3.2.1.20 | WP_089676883.1 | -
Maltodextrin glucosidase (maltopentaose) | H2O + Maltopentaose => D-Glucose + Maltotetraose | cytosol | 3.2.1.74 | WP_089676883.1 | -
Maltodextrin glucosidase (maltotetraose) | H2O + Maltotetraose => D-Glucose + Maltotriose | cytosol | - | WP_089676883.1 | -
Maltodextrin glucosidase (maltotriose) | H2O + Maltotriose => D-Glucose + Maltose | cytosol | 3.2.1.20 | WP_089676883.1 | -
Maltose trehalose isomerase | Trehalose <=> Maltose | cytosol | 5.4.99.16 | WP_089676708.1 | -
Phosphoglycolate phosphatase | 2-Phosphoglycolate + H2O => Glycolate + Phosphate | cytosol | 3.1.3.18 | WP_089677499.1 or WP_089678209.1 or WP_089679105.1 | -
Glycolate oxidase | Glycolate + Ubiquinone-8 => Glyoxylate + Ubiquinol-8 | cytosol | - | (WP_089676308.1 and WP_089676309.1) or (WP_089676307.1 and WP_089676308.1 and WP_089676309.1) | -
Glycolate oxidase | Glycolate + Menaquinone 8 => Glyoxylate + Menaquinol 8 | cytosol | - | (WP_089676308.1 and WP_089676309.1) or (WP_089676307.1 and WP_089676308.1 and WP_089676309.1) | -
Glycolate oxidase | 2-Demethylmenaquinone 8 + Glycolate => 2-Demethylmenaquinol 8 + Glyoxylate | cytosol | - | (WP_089676308.1 and WP_089676309.1) or (WP_089676307.1 and WP_089676308.1 and WP_089676309.1) | -
Phosphomannomutase | D-Mannose 1-phosphate <=> D-Mannose 6-phosphate | cytosol | 5.4.2.8 | WP_089677027.1 | -
Phosphopentomutase 2 (deoxyribose) | 2-Deoxy-D-ribose 1-phosphate <=> 2-Deoxy-D-ribose 5-phosphate | cytosol | 5.4.2.7 | WP_089676673.1 | -
Deoxyribose-phosphate aldolase | 2-Deoxy-D-ribose 5-phosphate => Acetaldehyde + Glyceraldehyde 3-phosphate | cytosol | 4.1.2.4 | WP_089676678.1 | -
Aldehyde dehydrogenase (acetaldehyde, NAD) | Acetaldehyde + H2O + NAD+ => Acetate + 2 H+ + NADH | cytosol | 1.2.1.5 | WP_089676299.1 or WP_089676350.1 or WP_089679798.1 or WP_089680713.1 | -
Aldehyde dehydrogenase (acetaldehyde, NADP) | Acetaldehyde + H2O + NADP+ => Acetate + 2 H+ + NADPH | cytosol | 1.2.1.5 | WP_089676350.1 | -
Sucrose hydrolyzing enzyme | H2O + Sucrose => D-Fructose + D-Glucose | cytosol | 3.2.1.48 | WP_089676883.1 or WP_089678519.1 | -
Trehalose-phosphatase | H2O + Alpha,alpha'-Trehalose 6-phosphate => Phosphate + Trehalose | cytosol | 3.1.3.12 | WP_089676697.1 | -
UDP-N-acetyl-D-galactosamine pyrophosphohydrolase (periplasm) | H2O + UDP-N-acetyl-D-galactosamine => N-Acetyl-D-galactosamine 1-phosphate + 2 H+ + UMP | periplasm | 3.6.1.45 | - | -
UDPglucose 4-epimerase | UDPglucose <=> UDPgalactose | cytosol | 5.1.3.2 | WP_089680821.1 | -
Uridine hydrolase | H2O + Uridine => D-Ribose + Uracil | cytosol | 3.2.2.3 | WP_089677482.1 | -
Gamma-glutamyl-gamma aminobutyric acid dehydrogenase | Gamma-glutamyl-gamma-butyraldehyde + H2O + NADP+ <=> Gamma-glutamyl-gamma aminobutyric acid + 2 H+ + NADPH | cytosol | 1.2.1.- | WP_089676299.1 or WP_089679798.1 | -
Gamma-glutamyl-gamma-aminobutyric acid hydrolase | Gamma-glutamyl-gamma aminobutyric acid + H2O => 4-Aminobutanoate + L-Glutamate | cytosol | 3.5.1.94 | WP_089679802.1 | -
Gamma glutamyl putrescine synthase | ATP + L-Glutamate + Putrescine => ADP + Gamma-glutamyl-putrescine + H+ + Phosphate | cytosol | 6.3.1.11 | WP_089679804.1 | -
Gamma glutamyl putrescine oxidase | Gamma-glutamyl-putrescine + H2O + O2 => Gamma-glutamyl-gamma-butyraldehyde + Hydrogen peroxide + Ammonium | cytosol | - | WP_089679820.1 | -

Genes: WP_089676410.1, WP_089679765.1, WP_023006016.1, WP_089680736.1, WP_089680604.1, WP_089677482.1, WP_089677802.1, WP_089679807.1, WP_089676299.1, WP_089676350.1, WP_089679798.1, WP_089680713.1, WP_089679466.1, WP_089676955.1, WP_089676259.1, WP_089677463.1, WP_089677068.1, WP_089677070.1, WP_089677087.1, WP_089677119.1, WP_089677318.1, WP_089677325.1, WP_089677332.1, WP_089678687.1, WP_089679359.1, WP_089680661.1, WP_089680941.1, WP_089676407.1, WP_089676405.1, WP_089676678.1, WP_089678519.1, WP_089677877.1, WP_089678711.1, WP_089676421.1, WP_089679623.1, WP_089678156.1, WP_089676412.1, WP_089677895.1, WP_089679802.1, WP_089679820.1, WP_089679804.1, WP_089676308.1, WP_089676309.1, WP_089676307.1, WP_089680489.1, WP_089676524.1, WP_089678766.1, WP_089676427.1, WP_089676294.1, WP_089676325.1, WP_089676360.1, WP_089677484.1, WP_089676281.1, WP_089678239.1, WP_089678231.1, WP_089678233.1, WP_089677015.1, WP_089677870.1, WP_089678235.1, WP_089680019.1, WP_089676883.1, WP_089676708.1, WP_089677499.1, WP_089678209.1, WP_089679105.1, WP_089679421.1, WP_089677027.1, WP_089676697.1, WP_089680144.1, WP_089676673.1, WP_089676695.1, WP_089677483.1, WP_089676291.1, WP_089676326.1, WP_089681008.1, WP_089680821.1

Subsystem: Alternate Carbon Metabolism